Selenocompound metabolism - Maribellus comscasis
KEGG pathway mcos00450
Organism: Maribellus comscasis (Prokaryotes > Bacteria > Bacteroidota > Maribellus)
The steps and any description are KEGG's general ones. This genome's genes are matched to them by orthology.
Class: Metabolism > Metabolism of other amino acids

[Reactions]
  L-Selenocysteine => L-Alanine + Hydrogen selenide. L-Selenocysteine + Reduced acceptor <=> Hydrogen selenide + L-Alanine + Acceptor (R03599, EC 4.4.1.16). Catalysed by cysteine desulfurase / selenocysteine lyase: sufS (GM418_07760).
  Selenate => Adenylyl selenate. ATP + Selenate <=> Diphosphate + Adenylyl selenate (R04929, EC 2.7.7.4). Catalysed by bifunctional enzyme CysN/CysC: cysN (GM418_23720), cysN (GM418_20955); sulfate adenylyltransferase subunit 2: cysD (GM418_23715), cysD (GM418_20960).
  Se-Methyl-L-selenocysteine => Methaneselenol. Se-Methyl-L-selenocysteine + H2O <=> Pyruvate + Ammonia + Methaneselenol (R09366, EC 4.4.1.1). Catalysed by cystathionine gamma-lyase: GM418_19915.
  L-Selenocystathionine => Selenohomocysteine. L-Selenocystathionine + H2O <=> Selenohomocysteine + Ammonia + Pyruvate (R04941, EC 4.4.1.13). Catalysed by cysteine-S-conjugate beta-lyase: GM418_12980.
  Selenohomocysteine => L-Selenomethionine. Selenohomocysteine + 5-Methyltetrahydropteroyltri-L-glutamate <=> L-Selenomethionine + Tetrahydropteroyltri-L-glutamate (R09365, EC 2.1.1.13). Catalysed by 5-methyltetrahydrofolate--homocysteine methyltransferase: metH (GM418_14065), GM418_15095.
  L-Selenomethionine => Methaneselenol. L-Selenomethionine + H2O <=> Methaneselenol + Ammonia + 2-Oxobutanoate (R04770, EC 4.4.1.1, 4.4.1.11). Catalysed by cystathionine gamma-lyase: GM418_19915; methionine-gamma-lyase: GM418_30955.
  L-Selenomethionine => Selenomethionyl-tRNA(Met). ATP + L-Selenomethionine + tRNA(Met) <=> AMP + Diphosphate + Selenomethionyl-tRNA(Met) (R04773, EC 6.1.1.10). Catalysed by methionyl-tRNA synthetase: metG (GM418_13155).
  Selenite => Hydrogen selenide. Hydrogen selenide + 3 NADP+ + 3 H2O <=> Selenite + 3 NADPH + 5 H+ (R03596, EC 1.8.1.9). Catalysed by thioredoxin reductase (NADPH): trxB (GM418_27315), GM418_00960.
  Methylselenic acid => Methaneselenol. 2 NADPH + 2 H+ + Methylselenic acid <=> 2 NADP+ + 2 H2O + Methaneselenol (R09372, EC 1.8.1.9). Catalysed by thioredoxin reductase (NADPH): trxB, GM418_00960.
